MapMan bin: DNA damage response > DNA damage sensing and signalling > ATM pathway > DNA double-strand break transducer kinase (ATM)
Species: Beta vulgaris subsp. vulgaris
Database: MapMan bin assignment (MapMan store resource 534)
Identifier: 14.1.1.2
Parent bin: DNA damage response > DNA damage sensing and signalling > ATM pathway

Genes assigned to this bin (1):
- bv5_117140_ujaw
